A KEGG organism pathway
Organism: Campylobacter subantarcticus LMG 24374 (Prokaryotes > Bacteria > Campylobacterota > Campylobacter)
The steps and any description are KEGG's general ones. This genome's genes are matched to them by orthology.

## Reactions
* D-Ornithine <=> 5-Amino-2-oxopentanoic acid. D-Ornithine + 2-Oxo acid <=> 5-Amino-2-oxopentanoic acid + D-Amino acid (R02459, EC 2.6.1.21). Catalysed by D-alanine transaminase: CSUB8521_1348.
* D-Arginine <=> 5-Guanidino-2-oxopentanoate. D-Arginine + 2-Oxo acid <=> 5-Guanidino-2-oxopentanoate + D-Amino acid (R02924, EC 2.6.1.21). Catalysed by D-alanine transaminase: CSUB8521_1348.
* L-Alanine <=> D-Alanine (R00401, EC 5.1.1.1). Catalysed by alanine racemase: alr (CSUB8521_1300).
* D-Alanine <=> Pyruvate. D-Alanine + 2-Oxoglutarate <=> Pyruvate + D-Glutamate (R01148, EC 2.6.1.21). Catalysed by D-alanine transaminase: CSUB8521_1348.
* D-Alanine => D-Alanyl-D-alanine. ATP + 2 D-Alanine <=> ADP + Orthophosphate + D-Alanyl-D-alanine (R01150, EC 6.3.2.4). Catalysed by D-alanine-D-alanine ligase: ddlA (CSUB8521_0674).
* D-Alanine <=> Pyruvate. D-Amino acid + Pyruvate <=> 2-Oxo acid + D-Alanine (R01344, EC 2.6.1.21). Catalysed by D-alanine transaminase: CSUB8521_1348.
* L-Aspartate <=> D-Aspartate (R00491, EC 5.1.1.13). Catalysed by aspartate racemase: CSUB8521_0783.
* D-Glutamine => D-Glutamate. D-Glutamine + H2O <=> D-Glutamate + Ammonia (R01579, EC 3.5.1.2). Catalysed by phosphoribosylformylglycinamidine synthase subunit PurQ / glutaminase: purQ (CSUB8521_0755).
* D-Glutamate => UDP-N-acetylmuramoyl-L-alanyl-D-glutamate. ATP + UDP-N-acetylmuramoyl-L-alanine + D-Glutamate <=> ADP + Orthophosphate + UDP-N-acetylmuramoyl-L-alanyl-D-glutamate (R02783, EC 6.3.2.9). Catalysed by UDP-N-acetylmuramoylalanine--D-glutamate ligase: murD (CSUB8521_0285).
* L-Glutamate <=> D-Glutamate (R00260, EC 5.1.1.3). Catalysed by glutamate racemase: murI (CSUB8521_0090).
* D-Phenylalanine <=> Phenylpyruvate. D-Phenylalanine + 2-Oxoglutarate <=> Phenylpyruvate + D-Glutamate (R01582, EC 2.6.1.21). Catalysed by D-alanine transaminase: CSUB8521_1348.
* LL-2,6-Diaminoheptanedioate <=> meso-2,6-Diaminoheptanedioate (R02735, EC 5.1.1.7). Catalysed by diaminopimelate epimerase: dapF (CSUB8521_0065).
* meso-2,6-Diaminoheptanedioate => L-Lysine. meso-2,6-Diaminoheptanedioate <=> L-Lysine + CO2 (R00451, EC 4.1.1.20). Catalysed by diaminopimelate decarboxylase: lysA (CSUB8521_1544).
* D-Lysine => 6-Amino-2-oxohexanoate. D-Lysine + 2-Oxo acid <=> 6-Amino-2-oxohexanoate + D-Amino acid (R02851, EC 2.6.1.21). Catalysed by D-alanine transaminase: CSUB8521_1348.

The pathway described above: D-Amino acid metabolism - Campylobacter subantarcticus LMG 24374
KEGG pathway csm00470
Class: Metabolism > Metabolism of other amino acids
